Inorganic Ion Transport and Metabolism in Anaerotruncus rubiinfantis MT15
Subsystem of EMBL GEMs Anaerotruncus rubiinfantis MT15, a genome-scale metabolic model of Anaerotruncus rubiinfantis MT15. It holds 21 reactions and 11 genes.
The model file names no subsystems; reactions are grouped by the subsystem or pathway that their identifiers have in BiGG, VMH, KEGG or MetaCyc, so a group may be only a fragment of its pathway.

reaction | equation | compartment | EC | gene rule | PMID
Calcium / sodium antiporter (1:1) | Calcium [cytosol] + Sodium [periplasm] ⇌ Sodium [cytosol] + Calcium [periplasm] | several | - | BN4275_RS15365 | -
Chloride transport out via proton antiport (2:1) (periplasm) | H+ [cytosol] + 2 Chloride [periplasm] → 2 Chloride [cytosol] + H+ [periplasm] | several | - | BN4275_RS11345 | -
Cobalt (Co+2) transport out via proton antiport (periplasm) | Co2+ [cytosol] + H+ [periplasm] → H+ [cytosol] + Co2+ [periplasm] | several | - | BN4275_RS10115 | -
Copper (Cu+2) ABC transporter (periplasm) | ATP [cytosol] + Cu2+ [cytosol] + H2O [cytosol] → ADP [cytosol] + H+ [cytosol] + Phosphate [cytosol] + Cu2+ [periplasm] | several | 3.6.3.4 | BN4275_RS00500 | -
Iron (Fe+2) transport out via proton antiport (periplasm) | Fe2+ [cytosol] + H+ [periplasm] → H+ [cytosol] + Fe2+ [periplasm] | several | - | BN4275_RS10115 | -
Ferroxidase | 4 Fe2+ + 4 H+ + O2 → 4 Fe3+ + 2 H2O | periplasm | 1.16.3.1 | - | -
Potassium transport in via proton symport (periplasm) | H+ [periplasm] + Potassium [periplasm] → H+ [cytosol] + Potassium [cytosol] | several | - | trkA | -
Magnesium (Mg+2) ABC transporter (ubtake, periplasm) | ATP [cytosol] + H2O [cytosol] + Magnesium [periplasm] → ADP [cytosol] + H+ [cytosol] + Magnesium [cytosol] + Phosphate [cytosol] | several | 3.6.3.2 | BN4275_RS16410 | -
Sodium proton antiporter (H:NA is 1.5) (periplasm) | 2 Sodium [cytosol] + 3 H+ [periplasm] → 3 H+ [cytosol] + 2 Sodium [periplasm] | several | - | - | -
Ammonia reversible transport (periplasm) | Ammonium [periplasm] ⇌ Ammonium [cytosol] | several | - | none (spontaneous) | -
O2 transport via diffusion (periplasm) | O2 [periplasm] ⇌ O2 [cytosol] | several | - | none (spontaneous) | -
Phosphate transport via ABC system (uptake, periplasm) | ATP [cytosol] + H2O [cytosol] + Phosphate [periplasm] → ADP [cytosol] + H+ [cytosol] + 2 Phosphate [cytosol] | several | 3.6.3.27 | - | -
Sulfate transport in via proton symport (periplasm to cytoplasm) | H+ [periplasm] + Sulfate [periplasm] → H+ [cytosol] + Sulfate [cytosol] | several | - | WP_079988343.1 | -
Cadmium (Cd+2) ABC transporter (periplasm) | ATP [cytosol] + Cadmium [cytosol] + H2O [cytosol] → ADP [cytosol] + H+ [cytosol] + Phosphate [cytosol] + Cadmium [periplasm] | several | 3.6.3.46 | BN4275_RS00500 | -
Cadmium (+2) transport in via permease (no H+) | Cadmium [periplasm] → Cadmium [cytosol] | several | - | - | -
Cadmium (Cd+2) transport out via proton antiport (periplasm) | Cadmium [cytosol] + H+ [periplasm] → H+ [cytosol] + Cadmium [periplasm] | several | - | BN4275_RS10115 | -
Manganese (Mn+2) transport out via proton antiport (periplasm) | Mn2+ [cytosol] + H+ [periplasm] → H+ [cytosol] + Mn2+ [periplasm] | several | - | BN4275_RS10115 | -
Manganese Mn2 transport via ABC system periplasm | ATP [cytosol] + H2O [cytosol] + Mn2+ [periplasm] → ADP [cytosol] + H+ [cytosol] + Mn2+ [cytosol] + Phosphate [cytosol] | several | 3.6.3.35 | BN4275_RS04790 and BN4275_RS04795 and WP_079988090.1 | -
Zinc (Zn+2) ABC transporter, efflux (periplasm) | ATP [cytosol] + H2O [cytosol] + Zinc [cytosol] → ADP [cytosol] + H+ [cytosol] + Phosphate [cytosol] + Zinc [periplasm] | several | 3.6.3.5 | BN4275_RS00500 or BN4275_RS00505 | -
Zinc (Zn+2) transport via ABC system (periplasm) | ATP [cytosol] + H2O [cytosol] + Zinc [periplasm] → ADP [cytosol] + H+ [cytosol] + Phosphate [cytosol] + Zinc [cytosol] | several | 3.6.3.5 | BN4275_RS04790 and BN4275_RS04795 and WP_079988090.1 | -
Zinc (Zn+2) transport out via proton antiport (periplasm) | Zinc [cytosol] + H+ [periplasm] → H+ [cytosol] + Zinc [periplasm] | several | - | BN4275_RS10115 | -